Metabolism and regulation

Organism: Amborella trichopoda
Source: Plant Reactome R-ATR-2744345; GO: metabolic process (GO:0008152)

Inferred computationally, by protein orthology, from the curated rice pathway; names of forms and residue numbers follow that pathway's proteins.

Sub-pathways:
- Generation of precursor metabolites and energy
- Amino acid metabolism
- Amine and polyamine biosynthesis
- Carbohydrate metabolism
- Cofactor biosyntheses
- Detoxification
- Hormone signaling, transport, and metabolism
- Secondary metabolism
- Fatty acid and lipid metabolism
- Inorganic nutrients metabolism
- Nucleotide metabolism
- Photorespiration

Participating genes (sub-pathways included) (702): AAH, AAPT1, AAS, AAT, ACD5, ACO1, ACX2, ACX4, ADC2, ADG1, AGD2, AGT, ALDH12A1, ALDH3F1, ALDH5F1, ALDH6B2, ALDH7B4, ALN, AMI1, AMTR_s00001p00260820, AMTR_s00002p00262880, AMTR_s00004p00055230, AMTR_s00004p00056290, AMTR_s00004p00149160, AMTR_s00004p00175690, AMTR_s00006p00269110, AMTR_s00007p00188070, AMTR_s00007p00206520, AMTR_s00009p00255140, AMTR_s00010p00177810, AMTR_s00011p00254250, AMTR_s00015p00193090, AMTR_s00019p00109640, AMTR_s00019p00206230, AMTR_s00022p00205120, AMTR_s00024p00112640, AMTR_s00024p00139650, AMTR_s00024p00145270, AMTR_s00024p00231980, AMTR_s00025p00076740, AMTR_s00025p00235120, AMTR_s00027p00045420, AMTR_s00030p00243810, AMTR_s00030p00245780, AMTR_s00031p00205960, AMTR_s00032p00156310, AMTR_s00034p00169920, AMTR_s00036p00235090, AMTR_s00041p00069440, AMTR_s00041p00092480, AMTR_s00044p00197530, AMTR_s00057p00116410, AMTR_s00057p00139480, AMTR_s00058p00143650, AMTR_s00062p00190320, AMTR_s00065p00201830, AMTR_s00066p00104340, AMTR_s00071p00195460, AMTR_s00090p00168160, AMTR_s00095p00107410, AMTR_s00103p00133560, AMTR_s00109p00122730, AMTR_s00122p00105010, AMTR_s00133p00010820, AMTR_s00143p00107110, AMTR_s00147p00094600, AMTR_s00177p00046770, AMTR_s00177p00047570, AMTR_s00199p00017510, AMTR_s00245p00019130, AMTR_s00362p00012770, AMTR_s00449p00011300, AMTR_s00727p00010990, AO, APG1, APG10, APS1, APX3, ARF6, ASA1, ASP1, ASP5, ASPGA1, ASPGB1, AT-IE, ATMS1, ATS1, BCA5, BEH4, BETA-UP, BIO2, BSL1, C4H, CA2, CARA, CBL, CBSX3, CCD7, CCD8, CDPMEK, CER10, CEV1, CKS, CLS, CM3, COI1, CPK6, CRR1, CSD1, CSD2, CSLD1, CSLD5, CYN, CYP711A1, CYP98A3, DBE1, DELTA-OAT, DES-1-LIKE, DET2, DFB, DIN9, DPL1, DRT101, DWF5, DXR, ECHID, EFE, EIN4, EMB1144, EMB1187, EMB1873, EMB2729, ERA1, ETT, FAD2, FAD6, FK, FLDH, FMN/FHY, FSD2, FSD3, FTA, G-TMT, G4, GA1, GA2, GA3, GAE1, GAE6, GALK, GAPB, GBSS1, GFAT, GLDH, GLT1, GLY3, GMD1, GME, GNA1, GPAT9, GPDHC1, GPDHP, GPX5, GR, GSH2, HCEF1, HCF244, HD1, HDA6, HDH, HDR, HDS, HEMB1, HEMC, HEMD, HGO, HMGS, HMT-1, HOG1, HPR, HXK3, HYD1, IAA31, IAR3, ICS2, ILL3, IMPL2, IRX1, IRX3, IRX9, IRX9-L, ISA3, ISPF, ITPK1, ITPK4, IVD, JAR1, JAZ1, LACS8, LAP3, LCB1, LCD, LDA, LOC105420003, LOC110007115, LOC110008224, LOC18421417, LOC18421424, LOC18421443, LOC18421556, LOC18421557, LOC18421589, LOC18421607, LOC18421615, LOC18421793, LOC18422049, LOC18422153, LOC18422344, LOC18422382, LOC18422395, LOC18422474, LOC18422521, LOC18422576, LOC18422627, LOC18422654, LOC18422656, LOC18422678, LOC18422718, LOC18422869, LOC18423045, LOC18423087, LOC18423165, LOC18423189, LOC18423303, LOC18423389, LOC18423456, LOC18423599, LOC18423687, LOC18423768, LOC18423778, LOC18423781, LOC18423831, LOC18423952, LOC18424058, LOC18424083, LOC18424093, LOC18424105, LOC18424129, LOC18424156, LOC18424214, LOC18424254, LOC18424263, LOC18424416, LOC18424510, LOC18424527, LOC18424908, LOC18424984, LOC18425009, LOC18425060, LOC18425138, LOC18425229, LOC18425344, LOC18425534, LOC18425614, LOC18425886, LOC18426127, LOC18426144, LOC18426164, LOC18426343, LOC18426350, LOC18426621, LOC18426634, LOC18426635, LOC18426688, LOC18426917, LOC18426973, LOC18427150, LOC18427198, LOC18427201, LOC18427208, LOC18427310, LOC18427315, LOC18427326, LOC18427334, LOC18427432, LOC18427602, LOC18427795, LOC18427825, LOC18427841, LOC18427978, LOC18428112, LOC18428187, LOC18428222, LOC18428245, LOC18428288, LOC18428406, LOC18428545, LOC18428723, LOC18428740, LOC18428775, LOC18428920, LOC18428921, LOC18428922, LOC18428925, LOC18429035, LOC18429043, LOC18429141, LOC18429253, LOC18429261, LOC18429380, LOC18429389, LOC18429456, LOC18429537, LOC18429538, LOC18429622, LOC18429653, LOC18429746, LOC18429752, LOC18429822, LOC18430011, LOC18430144, LOC18430237, LOC18430452, LOC18430526, LOC18430615, LOC18430761, LOC18430906, LOC18430924, LOC18430937, LOC18431035, LOC18431048, LOC18431049, LOC18431325, LOC18431341, LOC18431352, LOC18431384, LOC18431441, LOC18431444, LOC18431863, LOC18431892, LOC18432012, LOC18432099, LOC18432270, LOC18432387, LOC18432440, LOC18432551, LOC18432616, LOC18432708, LOC18432804, LOC18432994, LOC18432999, LOC18433036, LOC18433076, LOC18433085, LOC18433291, LOC18433308, LOC18433414, LOC18433434, LOC18433507, LOC18433537, LOC18433651, LOC18433706, LOC18433745, LOC18433752, LOC18433902, LOC18433937, LOC18434033, LOC18434040, LOC18434081, LOC18434098, LOC18434105, LOC18434106, LOC18434362, LOC18434407, LOC18434408, LOC18434459, LOC18434583, LOC18434690, LOC18434691, LOC18434693, LOC18434810, LOC18434902, LOC18434903, LOC18435108, LOC18435143, LOC18435236, LOC18435387, LOC18435475, LOC18435493, LOC18435496, LOC18435511, LOC18435659, LOC18435760, LOC18435847, LOC18435963, LOC18435964, LOC18436002, LOC18436004, LOC18436262, LOC18436263, LOC18436284, LOC18436287, LOC18436293, LOC18436354, LOC18436641, LOC18436727, LOC18436747, LOC18436937, LOC18436972, LOC18437260, LOC18437261, LOC18437335, LOC18437357, LOC18437358, LOC18437403, LOC18437413, LOC18437415, LOC18437416, LOC18437449, LOC18437466, LOC18437566, LOC18437975, LOC18437991, LOC18438022, LOC18438081, LOC18438182, LOC18438186, LOC18438308, LOC18438312, LOC18438344, LOC18438403, LOC18438472, LOC18438490, LOC18439119, LOC18439193, LOC18439245, LOC18439246, LOC18439266, LOC18439267, LOC18439280, LOC18439292, LOC18439365, LOC18439429, LOC18439440, LOC18439494, LOC18439523, LOC18439556, LOC18439716, LOC18439722, LOC18439724, LOC18439760, LOC18439810, LOC18439842, LOC18439847, LOC18439850, LOC18439861, LOC18439903, LOC18439972, LOC18440003, LOC18440004, LOC18440187, LOC18440194, LOC18440195, LOC18440199, LOC18440202, LOC18440320, LOC18440411, LOC18440481, LOC18440520, LOC18440614, LOC18440674, LOC18440754, LOC18440781, LOC18440842, LOC18440864, LOC18441054, LOC18441191, LOC18441256, LOC18441379, LOC18441399, LOC18441411, LOC18441496, LOC18441765, LOC18441905, LOC18442000, LOC18442079, LOC18442144, LOC18442150, LOC18442196, LOC18442202, LOC18442300, LOC18442332, LOC18442443, LOC18442577, LOC18442581, LOC18442644, LOC18442679, LOC18442778, LOC18442791, LOC18442793, LOC18442796, LOC18442922, LOC18443034, LOC18443053, LOC18443109, LOC18443223, LOC18443226, LOC18443291, LOC18443315, LOC18443419, LOC18443421, LOC18443450, LOC18443476, LOC18443536, LOC18443597, LOC18443631, LOC18443756, LOC18443822, LOC18443830, LOC18443859, LOC18443884, LOC18443978, LOC18444052, LOC18444053, LOC18444054, LOC18444167, LOC18444197, LOC18444423, LOC18444507, LOC18444509, LOC18444511, LOC18444517, LOC18444520, LOC18444596, LOC18444657, LOC18444693, LOC18444796, LOC18444844, LOC18445034, LOC18445055, LOC18445165, LOC18445187, LOC18445188, LOC18445377, LOC18445475, LOC18445551, LOC18445561, LOC18445575, LOC18445578, LOC18445623, LOC18445781, LOC18446205, LOC18446233, LOC18446483, LOC18446596, LOC18446716, LOC18446855, LOC18446870, LOC18446961, LOC18446965, LOC18446981, LOC18447024, LOC18447048, LOC18447063, LOC18447136, LOC18447169, LOC18447203, LOC18447241, LOC18447318, LOC18447476, LOC18447524, LOC18447570, LOC18447601, LOC18447604, LOC18447606, LOC18447616, LOC18447673, LOC18447706, LOC18447736, LOC18447816, LOC18447905, LOC18447906, LOC18448088, LOC18448095, LOC18448171, LOC18448186, LOC18448287, LOC18448318, LOC18448319, LOC18448515, LOC18448532, LOC18448579, LOC18448583, LOC18448635, LOC18448654, LOC18448662, LOC18448885, LOC18449100, LOC18995730, LOC18995789, LOC18995790, LOC18995827, LOH2, LPAT5, LPXK, LUT1, MAX2, MIPS2, MK, MMT, MP, MST1, MTN1, MUR3, MUR4, MURE, NAD-ME1, NAD-ME2, NFS1, NHO1, NINJA, NLP1, NOA1, NPR1, NPR3, OMR1, OMT1, OPR3, OTC, OZS1, P5CR, PANC, PAO5, PGI1, PGLP2, PGM, PGSIP3, PIL5, PIN5, PLA2-ALPHA, PLDDELTA, PLDEPSILON, PMM, PNT1, POP2, PP2A-4, PPT1, PRK, PSD1, PSS1, PYD1, PYD2, PYRB, QPT, QS, RAD51, RGP5, RIBA3, RPE, RSW10, SAM-2, SBH2, SBPASE, SDH1-1, SDP6, SERAT1;1, SERAT2;1, SGR5, SIP2, SKL1, SKL2, SMT3, SOS4, SOX, SPHK1, SPK1, SPS1F, SPS3F, SS1, SS2, SS3, SS4, TH1, THFS, TIM, TPI, TPPG, TRE1, TSBTYPE2, TSC10A, TT7, UAH, UGD3, UGLYAH, USP, VDAC1, VTC4, WAT1, WIN1, XK-2, ZDS, arf8
Oryza sativa Japonica Group genes: RBOHE, RBOHF